Siroheme biosynthesis in Trichophyton equinum CBS 127.97

Class: Porphyrin-containing compound metabolism. Proteins placed by automatic annotation (unreviewed entries).

Sub-pathway: sirohydrochlorin from precorrin-2
Step 1 of 1: precorrin-2 dehydrogenase (EC 1.3.1.76). Genes: TEQG_07638 (F2Q3G1)
  precorrin-2 + NAD(+) = sirohydrochlorin + NADH + 2 H(+) [RHEA:15613]
